Phenylalanine metabolism - Luteimonas yindakuii
KEGG pathway lus00360
Organism: Luteimonas yindakuii (Prokaryotes > Bacteria > other Gammaproteobacteria > Luteimonas)
Derived from the reference map by orthology, which does not show that the pathway is active here.
Class: Metabolism > Amino acid metabolism

Reactions:
* trans-Cinnamate => cis-3-(3-Carboxyethenyl)-3,5-cyclohexadiene-1,2-diol. trans-Cinnamate + Oxygen + NADH + H+ <=> cis-3-(3-Carboxyethenyl)-3,5-cyclohexadiene-1,2-diol + NAD+ (R06783, EC 1.14.12.19). Catalysed by 3-phenylpropionate/trans-cinnamate dioxygenase ferredoxin component: E5843_04710.
* Phenylpropanoate => cis-3-(Carboxy-ethyl)-3,5-cyclo-hexadiene-1,2-diol. Phenylpropanoate + Oxygen + NADH + H+ <=> cis-3-(Carboxy-ethyl)-3,5-cyclo-hexadiene-1,2-diol + NAD+ (R06782, EC 1.14.12.19). Catalysed by 3-phenylpropionate/trans-cinnamate dioxygenase ferredoxin component: E5843_04710.
* Phenylpyruvate <=> L-Phenylalanine. L-Phenylalanine + 2-Oxoglutarate <=> Phenylpyruvate + L-Glutamate (R00694, EC 2.6.1.57, 2.6.1.9). Catalysed by histidinol-phosphate aminotransferase: E5843_08525; aromatic-amino-acid transaminase: E5843_00525.
* D-Phenylalanine => Phenylpyruvate. D-Phenylalanine + H2O + Quinone <=> Phenylpyruvate + Ammonia + Hydroquinone (R01374, EC 1.4.5.1). Catalysed by D-amino-acid dehydrogenase: E5843_05135.
* Phenylpyruvate => 2-Hydroxyphenylacetate. Phenylpyruvate + Oxygen <=> 2-Hydroxyphenylacetate + CO2 (R01372, EC 1.13.11.27). Catalysed by 4-hydroxyphenylpyruvate dioxygenase: hppD (E5843_03260).
* L-Phenylalanine => L-Tyrosine. Tetrahydrobiopterin + L-Phenylalanine + Oxygen <=> Dihydrobiopterin + L-Tyrosine + H2O (R01795, EC 1.14.16.1). Catalysed by phenylalanine-4-hydroxylase: E5843_00535.
